# Drug metabolism - other enzymes - Anopheles marshallii
KEGG pathway amrs00983
Organism: Anopheles marshallii (Eukaryotes > Animals > Insects > Diptera)
The steps and any description are KEGG's general ones. This genome's genes are matched to them by orthology.
Only part of this genome's gene assignments is listed here.
Class: Metabolism > Xenobiotics biodegradation and metabolism

Reactions
- Capecitabine (JAN/USP/INN) => 5'-Deoxy-5-fluorocytidine. Capecitabine + H2O <=> 5'-Deoxy-5-fluorocytidine + 1-Pentanol + CO2 (R08220, EC 3.1.1.1). Catalysed by carboxylesterase 1: 128715957.
- 5'-Deoxy-5-fluorocytidine => Doxifluridine (JP19/INN). 5'-Deoxy-5-fluorocytidine + H2O <=> 5'-Deoxy-5-fluorouridine + Ammonia (R08221, EC 3.5.4.5). Catalysed by cytidine deaminase: 128711714.
- Fluorouracil (JP19/USP/INN) => 5,6-Dihydro-5-fluorouracil. 5-FU + NADPH + H+ <=> 5,6-Dihydro-5-fluorouracil + NADP+ (R08226, EC 1.3.1.2). Catalysed by dihydropyrimidine dehydrogenase (NADP+): su(r) (128717002).
- 5,6-Dihydro-5-fluorouracil => alpha-Fluoro-beta-ureidopropionic acid. 5,6-Dihydro-5-fluorouracil + H2O <=> alpha-Fluoro-beta-ureidopropionic acid (R08227, EC 3.5.2.2). Catalysed by dihydropyrimidinase: CRMP (128719320).
- alpha-Fluoro-beta-ureidopropionic acid => alpha-Fluoro-beta-alanine. alpha-Fluoro-beta-ureidopropionic acid + H2O <=> alpha-Fluoro-beta-alanine + CO2 + Ammonia (R08228, EC 3.5.1.6). Catalysed by beta-ureidopropionase: 128711605.
- Fluorouracil (JP19/USP/INN) <=> 5-Fluorouridine. 5-FU + alpha-D-Ribose 1-phosphate <=> 5-Fluorouridine + Orthophosphate (R08229, EC 2.4.2.3). Catalysed by uridine phosphorylase: 128719175.
- 5-Fluorouridine => 5-Fluorouridine monophosphate. 5-Fluorouridine + ATP <=> 5-Fluorouridine monophosphate + ADP (R08232, EC 2.7.1.48). Catalysed by uridine kinase: Uck (128715481).
- 5-Fluorouridine monophosphate => 5-Fluorouridine diphosphate. ATP + 5-Fluorouridine monophosphate <=> ADP + 5-Fluorouridine diphosphate (R11891, EC 2.7.4.14). Catalysed by UMP-CMP kinase: Dak1 (128710386).
- 5-Fluorouridine diphosphate => 5-Fluorodeoxyuridine diphosphate. 5-Fluorodeoxyuridine diphosphate + Thioredoxin disulfide + H2O <=> 5-Fluorouridine diphosphate + Thioredoxin (R11893, EC 1.17.4.1). Catalysed by ribonucleoside-diphosphate reductase subunit M1: RnrL (128716329); ribonucleoside-diphosphate reductase subunit M2: RnrS (128711823).
- 5-Fluorodeoxyuridine diphosphate => 5-Fluorodeoxyuridine triphosphate. ATP + 5-Fluorodeoxyuridine diphosphate <=> ADP + 5-Fluorodeoxyuridine triphosphate (R11895, EC 2.7.4.6). Catalysed by nucleoside-diphosphate kinase: nmdyn-D7 (128717881).
- 5-Fluorodeoxyuridine triphosphate => 5-Fluorodeoxyuridine monophosphate. 5-Fluorodeoxyuridine triphosphate + H2O <=> 5-Fluorodeoxyuridine monophosphate + Diphosphate (R11896, EC 3.6.1.23). Catalysed by dUTP diphosphatase: dUTPase (128711327).
- 5-Fluorodeoxyuridine monophosphate => 5-Fluorodeoxyuridine diphosphate. ATP + 5-Fluorodeoxyuridine monophosphate <=> ADP + 5-Fluorodeoxyuridine diphosphate (R11892, EC 2.7.4.14). Catalysed by UMP-CMP kinase: Dak1.
- 5-Fluorouridine diphosphate => 5-Fluorouridine triphosphate. ATP + 5-Fluorouridine diphosphate <=> ADP + 5-Fluorouridine triphosphate (R11894, EC 2.7.4.6). Catalysed by nucleoside-diphosphate kinase: nmdyn-D7.
- Fluorouracil (JP19/USP/INN) => 5-Fluorouridine monophosphate. 5-FU + 5-Phospho-alpha-D-ribose 1-diphosphate <=> 5-Fluorouridine monophosphate + Diphosphate (R08231, EC 2.4.2.10). Catalysed by uridine monophosphate synthetase: r-l (128707274).
- Mercaptopurine (INN) => 6-Thiourate. 6-Mercaptopurine + 2 H2O + 2 Oxygen <=> 6-Thiourate + 2 Hydrogen peroxide (R08235, EC 1.17.3.2). Catalysed by xanthine dehydrogenase/oxidase: 128711358, 128711911, 128712026, 128713153, 128713418.
- 6-Thioinosine-5'-monophosphate => 6-Thioxanthine 5'-monophosphate. 6-Thioinosine-5'-monophosphate + NAD+ + H2O <=> 6-Thioxanthine 5'-monophosphate + NADH + H+ (R08240, EC 1.1.1.205). Catalysed by IMP dehydrogenase: ras (128719495).
- 6-Thioxanthine 5'-monophosphate => 6-Thioguanosine monophosphate. 6-Thioxanthine 5'-monophosphate + ATP + L-Glutamine + H2O <=> 6-Thioguanosine monophosphate + AMP + Diphosphate + L-Glutamate (R08244, EC 6.3.5.2). Catalysed by GMP synthase (glutamine-hydrolysing): bur (128715746).
- 6-Mercaptopurine ribonucleoside triphosphate => 6-Thioinosine-5'-monophosphate. 6-Mercaptopurine ribonucleoside triphosphate + H2O <=> 6-Thioinosine-5'-monophosphate + Diphosphate (R08243, EC 3.6.1.66). Catalysed by XTP/dITP diphosphohydrolase: 128713728.
- N-Acetylisoniazid => Isonicotinic acid + Acetylhydrazine. N-Acetylisoniazid + H2O <=> Acetylhydrazine + Isonicotinic acid (R08249, EC 3.1.1.1). Catalysed by carboxylesterase 1: 128715957.
- Isoniazid (JP19/USP/INN) => Hydrazine + Isonicotinic acid. Isoniazid + H2O <=> Isonicotinic acid + Hydrazine (R08251, EC 3.1.1.1). Catalysed by carboxylesterase 1: 128715957.
- Irinotecan (INN) => SN-38. Irinotecan + H2O <=> SN-38 + 1,4'-Bipiperidine-1'-carboxylic acid (R08255, EC 3.1.1.1). Catalysed by carboxylesterase 1: 128715957.
- SN-38 => SN38 glucuronide. SN-38 + UDP-glucuronate <=> SN38 glucuronide + UDP (R08259, EC 2.4.1.17). Catalysed by glucuronosyltransferase: 128707001, 128718068.
- SN38 glucuronide => SN-38. SN38 glucuronide + H2O <=> SN-38 + D-Glucuronate (R08260, EC 3.2.1.31). Catalysed by beta-glucuronidase: 128709803.
- NPC => SN-38. NPC + H2O <=> SN-38 + 4-Amino-1-piperidinecarboxylic acid (R08258, EC 3.1.1.1). Catalysed by carboxylesterase 1: 128715957.
